A KEGG organism pathway
Organism: Pistricoccus aurantiacus (Prokaryotes > Bacteria > other Gammaproteobacteria > Pistricoccus)
Genes are placed on KEGG's reference pathway by orthology. The organism may not use every step.

## Reactions
* Palmitoyl-CoA => Hexadecanoic acid. Palmitoyl-CoA + H2O <=> CoA + Hexadecanoic acid (R01274, EC 3.1.2.2, 3.1.2.20, 3.1.2.-). Catalysed by acyl-CoA thioesterase I: FGL86_09535; acyl-CoA thioesterase II: FGL86_07865; acyl-CoA thioesterase: FGL86_04030.

Name of this pathway: Biosynthesis of unsaturated fatty acids - Pistricoccus aurantiacus
KEGG pathway paur01040
Class: Metabolism > Lipid metabolism
